Organism: Mus musculus (translated from human by orthology)
Evidence: text mining, prediction, high-throughput screens or automatic expansion of pathway diagrams; not curated as such by hand

Text-mined or predicted regulation:
1. Transcription factors without a cited paper, each regulates transcription of [this gene product]: Ctcf, Ets1 [PAZAR, DoRothEA confidence D]; Stat1 [HOCOMOCO, JASPAR, PAZAR, DoRothEA confidence C]

Target: Inca1
Identifier: Q6PKN7
Protein name: Protein INCA1